escitalopram pharmacodynamics pathway
Pan paniscus, Rat Genome Database Pathway Ontology annotations

The pathway of escitalopram-target interaction and of the biochemical or physiological responses to drug. The drug is used in the treatment of major depressive disorders and its effect results from selective inhibition of serotonin reuptake. Genetic variations can cause differences in the response of the organism to the drug.

Identifier: PW:0002051
Parent terms: is a escitalopram drug pathway
Evidence codes: ISO sequence orthology

Genes annotated directly: ISO from SMPDB (30):
- SLC6A2 (solute carrier family 6 member 2)
- OPRM1 (opioid receptor mu 1)
- ATP1B2 (ATPase Na+/K+ transporting subunit beta 2)
- ATP1B1 (ATPase Na+/K+ transporting subunit beta 1)
- CHRNA4 (cholinergic receptor nicotinic alpha 4 subunit)
- GRIN3A (glutamate ionotropic receptor NMDA type subunit 3A)
- SLC6A4 (solute carrier family 6 member 4)
- DRD1 (dopamine receptor D1)
- CHRNB2 (cholinergic receptor nicotinic beta 2 subunit)
- GRIN2A (glutamate ionotropic receptor NMDA type subunit 2A)
- SCN1B (sodium voltage-gated channel beta subunit 1)
- ATP1A1 (ATPase Na+/K+ transporting subunit alpha 1)
- CACNA2D2 (calcium voltage-gated channel auxiliary subunit alpha2delta 2)
- HTR1A (5-hydroxytryptamine receptor 1A)
- CACNB1 (calcium voltage-gated channel auxiliary subunit beta 1)
- FXYD2 (FXYD domain containing ion transport regulator 2)
- ATP1B3 (ATPase Na+/K+ transporting subunit beta 3)
- GRIN1 (glutamate ionotropic receptor NMDA type subunit 1)
- PCSK2 (proprotein convertase subtilisin/kexin type 2)
- SLC6A3 (solute carrier family 6 member 3)
- ATP1A2 (ATPase Na+/K+ transporting subunit alpha 2)
- KCNIP2 (potassium voltage-gated channel interacting protein 2)
- SCN10A (sodium voltage-gated channel alpha subunit 10)
- ATP1A4 (ATPase Na+/K+ transporting subunit alpha 4)
- KCND2 (potassium voltage-gated channel subfamily D member 2)
- ATP1A3 (ATPase Na+/K+ transporting subunit alpha 3)
- POMC (proopiomelanocortin)
- ADRA1A (adrenoceptor alpha 1A)
- CACNA1A (calcium voltage-gated channel subunit alpha1 A)
- ATP1B4 (ATPase Na+/K+ transporting family member beta 4)
